Glutathione biosynthesis in Marinobacter salinexigens

Class: Sulfur metabolism. Proteins placed by automatic annotation (unreviewed entries).

Sub-pathway: glutathione from L-cysteine and L-glutamate
Step 1 of 2: glutamate--cysteine ligase (EC 6.3.2.2). Genes: gshA (FWJ25_14345, A0A5B0VD32)
  L-cysteine + L-glutamate + ATP = gamma-L-glutamyl-L-cysteine + ADP + phosphate + H(+) [RHEA:13285]
Step 2 of 2: glutathione synthase (EC 6.3.2.3). Genes: gshB (FWJ25_13070, A0A5B0VEX8)
  gamma-L-glutamyl-L-cysteine + glycine + ATP = glutathione + ADP + phosphate + H(+) [RHEA:13557]
